Thiamine diphosphate biosynthesis in Geopseudomonas guangdongensis

Class: Cofactor biosynthesis. Proteins placed by automatic annotation (unreviewed entries).

Sub-pathway: thiamine phosphate from 4-amino-2-methyl-5-diphosphomethylpyrimidine and 4-methyl-5-(2-phosphoethyl)-thiazole
Step 1 of 1: thiamine phosphate synthase (EC 2.5.1.3). Genes: thiE (SAMN05216580_0279, A0A1H2E468)
  2-(2-carboxy-4-methylthiazol-5-yl)ethyl phosphate + 4-amino-2-methyl-5-(diphosphooxymethyl)pyrimidine + 2 H(+) = thiamine phosphate + CO2 + diphosphate [RHEA:47848]
  4-methyl-5-(2-phosphooxyethyl)-thiazole + 4-amino-2-methyl-5-(diphosphooxymethyl)pyrimidine + H(+) = thiamine phosphate + diphosphate [RHEA:22328]
  2-[(2R,5Z)-2-carboxy-4-methylthiazol-5(2H)-ylidene]ethyl phosphate + 4-amino-2-methyl-5-(diphosphooxymethyl)pyrimidine + 2 H(+) = thiamine phosphate + CO2 + diphosphate [RHEA:47844]

Sub-pathway: thiamine diphosphate from thiamine phosphate
Step 1 of 1: thiamine-phosphate kinase (EC 2.7.4.16). Genes: thiL (SAMN05216580_1366, A0A1H2FRL0)
  thiamine phosphate + ATP = thiamine diphosphate + ADP [RHEA:15913]

Not placed at a step:
Member: tRNA uracil 4-sulfurtransferase (EC 2.8.1.4). Genes: thiI (SAMN05216580_0497, A0A1H2ECF8)
  [ThiI sulfur-carrier protein]-S-sulfanyl-L-cysteine + a uridine in tRNA + 2 reduced [2Fe-2S]-[ferredoxin] + ATP + H(+) = [ThiI sulfur-carrier protein]-L-cysteine + a 4-thiouridine in tRNA + 2 oxidized [2Fe-2S]-[ferredoxin] + AMP + diphosphate [RHEA:24176]
  [ThiS sulfur-carrier protein]-C-terminal Gly-Gly-AMP + S-sulfanyl-L-cysteinyl-[cysteine desulfurase] + AH2 = [ThiS sulfur-carrier protein]-C-terminal-Gly-aminoethanethioate + L-cysteinyl-[cysteine desulfurase] + A + AMP + 2 H(+) [RHEA:43340]
Member: phosphomethylpyrimidine synthase (EC 4.1.99.17). Genes: thiC (SAMN05216580_0340, A0A1H2E6L9)
  5-amino-1-(5-phospho-beta-D-ribosyl)imidazole + S-adenosyl-L-methionine = 4-amino-2-methyl-5-(phosphooxymethyl)pyrimidine + CO + 5'-deoxyadenosine + formate + L-methionine + 3 H(+) [RHEA:24840]
Member: thiazole synthase (EC 2.8.1.10). Genes: thiG (SAMN05216580_0849, A0A1H2EUX1)
  [ThiS sulfur-carrier protein]-C-terminal-Gly-aminoethanethioate + 2-iminoacetate + 1-deoxy-D-xylulose 5-phosphate = [ThiS sulfur-carrier protein]-C-terminal Gly-Gly + 2-[(2R,5Z)-2-carboxy-4-methylthiazol-5(2H)-ylidene]ethyl phosphate + 2 H2O + H(+) [RHEA:26297]
Other members. Genes: SAMN05216580_0278 (A0A1H2E421), SAMN05216580_0435 (A0A1H2EA79)
